Vitamin B6 metabolism in unclassified Sutterellaceae (metagenomic species pangenome msp_1728)
Subsystem of Gut microbiome atlas model msp_1728, a genome-scale metabolic model of unclassified Sutterellaceae (metagenomic species pangenome msp_1728). It holds 8 reactions.
The model file names no subsystems; reactions are grouped by the subsystem or pathway that their identifiers have in BiGG, VMH, KEGG or MetaCyc, so a group may be only a fragment of its pathway.

1. ATP:pyridoxal 5'-phosphotransferase, EC 2.7.1.35
   ATP + Pyridoxal => ADP + Pyridoxal phosphate  (cytosol)

2. Pyridoxine:NADP+ 4-oxidoreductase, EC 1.1.1.65
   NADPH + H+ + Pyridoxal => NADP + Pyridoxol  (cytosol)

3. ATP:pyridoxal 5'-phosphotransferase, EC 2.7.1.35
   ATP + Pyridoxol => ADP + Pyridoxine phosphate  (cytosol)

4. ATP:pyridoxal 5'-phosphotransferase, EC 2.7.1.35
   ATP + PM => ADP + Pyridoxamine phosphate  (cytosol)

5. O-Phospho-4-hydroxy-L-threonine:2-oxoglutarate aminotransferase, EC 2.6.1.52
   2-Oxoglutarate + 4-(Phosphonooxy)-threonine <=> L-Glutamate + 2-Oxo-3-hydroxy-4-phosphobutanoate  (cytosol)

6. O-Phospho-4-hydroxy-L-threonine phospho-lyase (adding water), EC 4.2.3.1
   H2O + 4-(Phosphonooxy)-threonine => Phosphate + H+ + 4-Hydroxy-L-threonine  (cytosol)

7. NAD-dependent threonine 4-phosphate dehydrogenase, EC 1.1.1.262
   NAD + 4-(Phosphonooxy)-threonine <=> NADH + H+ + 2-Amino-3-oxo-4-phosphonooxybutyrate  (cytosol)

8. rxn05116
   H+ + 2-Amino-3-oxo-4-phosphonooxybutyrate => CO2 + 3-Amino-2-oxopropyl phosphate  (cytosol)